Isopentenyl diphosphate biosynthesis via DXP pathway in Acidiphilium multivorum AIU301

Class: Isoprenoid biosynthesis. Proteins placed by automatic annotation (unreviewed entries).

Sub-pathway: isopentenyl diphosphate from 1-deoxy-D-xylulose 5-phosphate
Step 1 of 6: 1-deoxy-D-xylulose-5-phosphate reductoisomerase (EC 1.1.1.267). Genes: dxr (ACMV_28820, F0J488)
  2-C-methyl-D-erythritol 4-phosphate + NADP(+) = 1-deoxy-D-xylulose 5-phosphate + NADPH + H(+) [RHEA:13717]
Step 2 of 6: 2-C-methyl-D-erythritol 4-phosphate cytidylyltransferase (EC 2.7.7.60). Genes: ispD (ACMV_06250, F0J4C0)
  2-C-methyl-D-erythritol 4-phosphate + CTP + H(+) = 4-CDP-2-C-methyl-D-erythritol + diphosphate [RHEA:13429]
Step 3 of 6: 4-(cytidine 5'-diphospho)-2-C-methyl-D-erythritol kinase (EC 2.7.1.148). Genes: ispE (ACMV_29890, F0J4Y9)
  4-CDP-2-C-methyl-D-erythritol + ATP = 4-CDP-2-C-methyl-D-erythritol 2-phosphate + ADP + H(+) [RHEA:18437]
Step 4 of 6: 2-C-methyl-D-erythritol 2,4-cyclodiphosphate synthase (EC 4.6.1.12). Genes: ispF (ACMV_22760, F0J0T7)
  4-CDP-2-C-methyl-D-erythritol 2-phosphate = 2-C-methyl-D-erythritol 2,4-cyclic diphosphate + CMP [RHEA:23864]
Step 5 of 6: (E)-4-hydroxy-3-methylbut-2-enyl-diphosphate synthase (flavodoxin) (EC 1.17.7.3). Genes: ispG (ACMV_08750, F0J5H3)
  (2E)-4-hydroxy-3-methylbut-2-enyl diphosphate + oxidized [flavodoxin] + H2O + 2 H(+) = 2-C-methyl-D-erythritol 2,4-cyclic diphosphate + reduced [flavodoxin] [RHEA:43604]
Step 6 of 6: 4-hydroxy-3-methylbut-2-enyl diphosphate reductase (EC 1.17.7.4). Genes: ispH (ACMV_20730, F0J060)
  dimethylallyl diphosphate + 2 oxidized [2Fe-2S]-[ferredoxin] + H2O = (2E)-4-hydroxy-3-methylbut-2-enyl diphosphate + 2 reduced [2Fe-2S]-[ferredoxin] + 2 H(+) [RHEA:24825]
  isopentenyl diphosphate + 2 oxidized [2Fe-2S]-[ferredoxin] + H2O = (2E)-4-hydroxy-3-methylbut-2-enyl diphosphate + 2 reduced [2Fe-2S]-[ferredoxin] + 2 H(+) [RHEA:24488]
